EMBL GEMs Corynebacterium phocae M408 89 1: Transport, Outer Membrane Porin
Organism: Corynebacterium phocae M408 89 1
29 reactions.
The model file names no subsystems; reactions are grouped by the subsystem or pathway that their identifiers have in BiGG, VMH, KEGG or MetaCyc, so a group may be only a fragment of its pathway.

- L-alanine-D-glutamate-meso-2,6-diaminoheptanedioate-D-alanine [extracellular space] <=> L-alanine-D-glutamate-meso-2,6-diaminoheptanedioate-D-alanine [periplasm]. LalaDgluMdapDala (pentapeptide) transport via diffusion (extracellular to periplasm), no gene assigned.
- 4-Aminobutanoate [extracellular space] <=> 4-Aminobutanoate [periplasm]. 4-aminobutyrate transport via diffusion (extracellular to periplasm), no gene assigned.
- N-Acetyl-D-glucosamine(anhydrous)N-Acetylmuramic acid [extracellular space] <=> N-Acetyl-D-glucosamine(anhydrous)N-Acetylmuramic acid [periplasm]. GlcNAc-anhMurNAc transport via diffusion (extracellular to periplasm), no gene assigned.
- L-Arabinose [extracellular space] <=> L-Arabinose [periplasm]. L-arabinose transport via diffusion (extracellular to periplasm), no gene assigned.
- L-Ascorbate [extracellular space] <=> L-Ascorbate [periplasm]. L-ascorbate transport via diffusion (extracellular to periplasm), no gene assigned.
- Arsenite [extracellular space] <=> Arsenite [periplasm]. Arsenite transport via diffusion (extracellular to periplasm), no gene assigned.
- L-Aspartate [extracellular space] <=> L-Aspartate [periplasm]. L-aspartate transport via diffusion (extracellular to periplasm), no gene assigned.
- Cys-Gly [extracellular space] <=> Cys-Gly [periplasm]. L-Cysteinylglycine transport via diffusion (extracellular to periplasm), no gene assigned.
- D-Alanine [extracellular space] <=> D-Alanine [periplasm]. D-Alanine transport via diffusion (extracellular to periplasm), no gene assigned.
- Decanoate (n-C10:0) [extracellular space] <=> Decanoate (n-C10:0) [periplasm]. Decanoate transport via diffusion (extracellular to periplasm), no gene assigned.
- D-Lactate [extracellular space] <=> D-Lactate [periplasm]. D-lactate transport via diffusion (extracellular to periplasm), no gene assigned.
- Fumarate [extracellular space] <=> Fumarate [periplasm]. Fumarate transport via diffusion (extracellular to periplasm), no gene assigned.
- Sn-Glycero-3-phosphoethanolamine [extracellular space] <=> Sn-Glycero-3-phosphoethanolamine [periplasm]. Glycero-3-phosphoethanolamine transport via diffusion (extracellular to periplasm), no gene assigned.
- H2O [extracellular space] <=> H2O [periplasm]. H2O transport via diffusion (extracellular to periplasm), spontaneous (no gene).
- Hexanoate (n-C6:0) [extracellular space] <=> Hexanoate (n-C6:0) [periplasm]. Hexanoate transport via diffusion (extracellular to periplasm), no gene assigned.
- Myo-Inositol [extracellular space] <=> Myo-Inositol [periplasm]. Inositol transport via diffusion (extracellular to periplasm), no gene assigned.
- Potassium [extracellular space] <=> Potassium [periplasm]. Potassium transport via diffusion (extracellular to periplasm), no gene assigned.
- L-Lactate [extracellular space] <=> L-Lactate [periplasm]. L-lactate transport via diffusion (extracellular to periplasm), no gene assigned.
- L-Malate [extracellular space] <=> L-Malate [periplasm]. Malate transport via diffusion (extracellular to periplasm), no gene assigned.
- Ammonium [extracellular space] <=> Ammonium [periplasm]. Ammonia transport via diffusion (extracellular to periplasm), spontaneous (no gene).
- Nitrite [extracellular space] <=> Nitrite [periplasm]. Nitrite transport via diffusion (extracellular to periplasm), no gene assigned.
- Octanoate (n-C8:0) [extracellular space] <=> Octanoate (n-C8:0) [periplasm]. Octanoate transport via diffusion (extracellular to periplasm), no gene assigned.
- L-Phenylalanine [extracellular space] <=> L-Phenylalanine [periplasm]. L-phenylalanine transport via diffusion (extracellular to periplasm), no gene assigned.
- Propionate (n-C3:0) [extracellular space] <=> Propionate (n-C3:0) [periplasm]. Propionate transport via diffusion, no gene assigned.
- L-Prolinylglycine [extracellular space] <=> L-Prolinylglycine [periplasm]. L-Prolinylglycine transport via diffusion (extracellular to periplasm), no gene assigned.
- L-Proline [extracellular space] <=> L-Proline [periplasm]. L-proline transport via diffusion (extracellular to periplasm), no gene assigned.
- Shikimate [extracellular space] <=> Shikimate [periplasm]. Shikimate transport via diffusion (extracellular to periplasm), no gene assigned.
- L-Tryptophan [extracellular space] <=> L-Tryptophan [periplasm]. L-tryptophan transport via diffusion (extracellular to periplasm), no gene assigned.
- Uracil [extracellular space] <=> Uracil [periplasm]. Uracil transport via diffusion (extracellular to periplasm), no gene assigned.